AMP biosynthesis via de novo pathway in Microbacterium halimionae

Class: Purine metabolism. Proteins placed by automatic annotation (unreviewed entries).

Sub-pathway: AMP from IMP
Step 1 of 2: adenylosuccinate synthase (EC 6.3.4.4). Genes: purA (FHX48_002722, A0A7W3PN40)
  IMP + L-aspartate + GTP = N(6)-(1,2-dicarboxyethyl)-AMP + GDP + phosphate + 2 H(+) [RHEA:15753]
